EMBL GEMs Virgibacillus proomii V P: Carbohydrates and related molecules
Organism: Virgibacillus proomii V P
16 reactions and 17 genes.
The model file names no subsystems; reactions are grouped by the subsystem or pathway that their identifiers have in BiGG, VMH, KEGG or MetaCyc, so a group may be only a fragment of its pathway.

1. Aldehyde dehydrogenase  propanal  NAD (ALDD3)
   H2O + NAD+ + Propanal → 2 H+ + NADH + Propionate (n-C3:0)  (cytosol)
   Genes: WP_077319147.1 or WP_077319321.1

2. Aldehyde dehydrogenase  aminoacetaldehyde  NAD (ALDD31_1)
   H2O + NAD+ + Aminoacetaldehyde → Glycine + H+ + NADH  (cytosol)
   Genes: WP_077319147.1 or WP_077319321.1

3. Aldehyde dehydrogenase  hexanal  NAD (ALDD6), EC 1.2.1.3, 1.2.1.36, 1.2.1.48
   H2O + NAD+ + Hexanal → 2 H+ + Hexanoate (n-C6:0) + NADH  (cytosol)
   Genes: WP_077319147.1 or WP_077319321.1

4. Arabinose reductase (ARABRr), EC 1.1.1.2, 1.1.1.21
   L-Arabinose + H+ + NADPH ⇌ NADP+ + L Arabinitol  (cytosol)
   Genes: WP_077319866.1

5. Beta glucosidase  cellobiose (BG_CELLB), EC 3.2.1.21, 3.2.1.74
   H2O + Cellobiose → 2 D-Glucose  (extracellular space)
   Genes: WP_077318902.1

6. Beta glucosidase  methyl alpha D glucoside (BG_MADG), EC 3.2.1.21
   H2O + Alpha Methyl D glucoside → D-Glucose + Methanol  (extracellular space)
   Genes: WP_077318902.1

7. Beta glucosidase (BG_MBDG), EC 3.2.1.21
   H2O + Beta Methylglucoside → D-Glucose + Methanol  (extracellular space)
   Genes: WP_077318902.1

8. FORAMD, EC 3.5.1.49
   H2O + Formamide → Formate + Ammonium  (cytosol)

9. Glyoxalate carboligase (GLXCBL), EC 4.1.1.47
   2 Glyoxylate + H+ → CO2 + 2 Hydroxy 3 oxopropanoate  (cytosol)

10. 2 hydroxy 3 oxopropionate reductase  NAD (HOXPRx), EC 1.1.1, 1.1.1.60
   (R)-Glycerate + NAD+ ⇌ H+ + NADH + 2 Hydroxy 3 oxopropanoate  (cytosol)
   Genes: WP_077318412.1

11. Gluconokinase (GNKr), EC 2.7.1.12
   ATP + D Gluconate → 6-Phospho-D-gluconate + ADP + H+  (cytosol)
   Genes: WP_077319045.1

12. Inositol catabolic reactions  lumped (INSCR)
   ATP + 2-Inosose → ADP + Dihydroxyacetone phosphate + 2 H+ + Malonate semialdehyde  (cytosol)
   Genes: WP_077319597.1 and WP_077319636.1 and WP_077319638.1 and WP_077319639.1 and WP_077321450.1

13. Methyl cis aconitase (MCA)
   2-Methylcitrate ⇌ Methylisocitrate  (cytosol)
   Genes: WP_077318079.1

14. Maltodextrin glucosidase  dextrin (MLTG6)
   2 H2O + Dextrin → 2 D-Glucose  (cytosol)
   Genes: WP_077319228.1

15. Salicin 6 phosphate glucohydrolase (S6PG), EC 3.2.1.86
   H2O + Salicin 6-phosphate → D-Glucose 6-phosphate + 2 Hydroxymethyl phenol  (cytosol)
   Genes: WP_077318264.1

16. Succinate dehydrogenase (SUCD5_BS)
   FADH2 [cytosol] + 2 H+ [extracellular space] + Menaquinone 7 [cytosol] → FAD [cytosol] + 2 H+ [cytosol] + Menaquinol 7 [cytosol]
   Genes: WP_077321293.1 and WP_077321294.1 and WP_077321553.1